Pathway: Gap junction - Nannospalax galili (Upper Galilee mountains blind mole rat)
KEGG pathway ngi04540
Organism: Nannospalax galili (Upper Galilee mountains blind mole rat) (Eukaryotes > Animals > Mammals > Rodents)
Derived from the reference map by orthology, which does not show that the pathway is active here.
Class: Cellular Processes > Cellular community - eukaryotes

Gap junctions contain intercellular channels that allow direct communication between the cytosolic compartments of adjacent cells. Each gap junction channel is formed by docking of two 'hemichannels', each containing six connexins, contributed by each neighboring cell. These channels permit the direct transfer of small molecules including ions, amino acids, nucleotides, second messengers and other metabolites between adjacent cells. Gap junctional communication is essential for many physiological events, including embryonic development, electrical coupling, metabolic transport, apoptosis, and tissue homeostasis. Communication through Gap Junction is sensitive to a variety of stimuli, including changes in the level of intracellular Ca2+, pH, transjunctional applied voltage and phosphorylation/dephosphorylation processes. This figure represents the possible activation routes of different protein kinases involved in Cx43 and Cx36 phosphorylation.

Interactions and regulation (reference wiring, genes placed by orthology):
Lpar1 is linked to 1-Acyl-sn-glycerol 3-phosphate (relation type not given).
Lpar1 activates Gnai1 group (Gnai1, Gnai3, Gnai2, 103724646 [GNAI]).
Gnai1 group activates Hras/Kras/Nras.
Hras/Kras/Nras activates Raf1.
Raf1 activates Map2k1/Map2k2.
Map2k1/Map2k2 activates Mapk3/Mapk1.
Mapk3/Mapk1 inhibits Gja1/Gjd2 by phosphorylation.
Gja1/Gjd2 binds Gja1/Gjd2 and Tjp1.
Gja1 binds Gja1.
Egf group (Egf, Pdgfa, Pdgfb, Pdgfd, Pdgfc) activates Egfr/Pdgfra/Pdgfrb.
Egfr/Pdgfra/Pdgfrb activates Grb2 and Src.
Grb2 activates Sos2/Sos1.
Sos2/Sos1 activates Hras/Kras/Nras.
Src activates Map3k2.
Src acts indirectly on Gja1/Gjd2.
Map3k2 activates Map2k5.
Map2k5 activates Mapk7.
Mapk7 inhibits Gja1/Gjd2 by phosphorylation.
Csnk1d activates Gja1 by phosphorylation.
Gja1 binds Tubal3 group (Tubal3, Tuba4a, Tuba8, 103733937 [TUBA], 103745382 [TUBA], 108489984 [TUBA], 108491798 [TUBA]) and Tubb4b group (Tubb4b, Tubb2b, Tubb6, Tubb4a, Tubb, Tubb3, Tubb1, 103732935 [TUBB]).
Adrb1 is linked to L-Noradrenaline (relation type not given).
Adrb1 activates Gnas/103741466 [GNAS].
Gnas/103741466 [GNAS] activates Adcy1 group (Adcy1, Adcy2, Adcy3, Adcy4, Adcy5, Adcy6, Adcy7, Adcy8, Adcy9).
Adcy1 group is linked to Prkacb/Prkaca via 3',5'-Cyclic AMP.
Prkacb/Prkaca acts indirectly on Gja1/Gjd2.
Cdk1 inhibits Gja1/Gjd2 by phosphorylation.
Drd1 is linked to Dopamine (relation type not given).
Drd1 activates Gnas/103741466 [GNAS].
Drd2 is linked to Dopamine (relation type not given).
Drd2 activates Gnai1 group.
Gnai1 group inhibits Adcy1 group.
Htr2a/Htr2b/Htr2c is linked to Serotonin (relation type not given).
Htr2a/Htr2b/Htr2c activates Gnaq/Gna11.
Gnaq/Gna11 activates Plcb1/Plcb3/Plcb2.
Plcb1/Plcb3/Plcb2 is linked to Prkca/Prkcb/Prkcg via Diacylglycerol.
Plcb1/Plcb3/Plcb2 is linked to Itpr1/Itpr3 via D-myo-Inositol 1,4,5-trisphosphate.
Prkca/Prkcb/Prkcg acts indirectly on Gja1/Gjd2.
Itpr1/Itpr3 is linked to Prkca/Prkcb/Prkcg via Calcium cation.
Grm1/Grm5 is linked to L-Glutamate (relation type not given).
Grm1/Grm5 activates Gnaq/Gna11.
Gucy1a2 group (Gucy1a2, Gucy1a1, Gucy1b1, 103727194 [GUCY1B]) is linked to Prkg1/Prkg2 via 3',5'-Cyclic GMP.
Gucy1a2 group is linked to Nitric oxide (relation type not given).
Prkg1/Prkg2 acts indirectly on Gja1/Gjd2.

Genes:
103724646: guanine nucleotide-binding protein G(i) subunit alpha-2-like [K04630]
Tubal3 (103725897): tubulin alpha like 3 [K07374]
Mapk3 (103726390): mitogen-activated protein kinase 3 [K04371; EC 2.7.11.24]
Htr2a (103726746): 5-hydroxytryptamine receptor 2A [K04157]
103727194: guanylate cyclase soluble subunit beta-2-like [K12319; EC 4.6.1.2]
Tuba4a (103727749): tubulin alpha 4a [K07374]
Prkacb (103728095): protein kinase cAMP-activated catalytic subunit beta [K04345; EC 2.7.11.11]
Mapk7 (103728439): mitogen-activated protein kinase 7 [K04464; EC 2.7.11.24]
Prkcg (103729666): protein kinase C gamma [K19663; EC 2.7.11.13]
Csnk1d (103729985): casein kinase 1 delta [K08959; EC 2.7.11.1]
Adcy7 (103730120): adenylate cyclase 7 [K08047; EC 4.6.1.1]
Gucy1a2 (103731324): guanylate cyclase 1 soluble subunit alpha 2 [K12318; EC 4.6.1.2]
Sos2 (103731514): SOS Ras/Rho guanine nucleotide exchange factor 2 [K03099]
Pdgfd (103731702): platelet derived growth factor D [K05450]
Adrb1 (103731758): adrenoceptor beta 1 [K04141]
Map3k2 (103732132): mitogen-activated protein kinase kinase kinase 2 [K04420; EC 2.7.11.25]
Gnai1 (103732220): G protein subunit alpha i1 [K04630]
Prkg1 (103732508): protein kinase, cGMP-dependent, type I [K07376; EC 2.7.11.12]
Lpar1 (103732526): lysophosphatidic acid receptor 1 [K04289]
Tubb4b (103732593): tubulin beta 4B class IVb [K07375]
Grb2 (103732729): growth factor receptor bound protein 2 [K04364]
Tubb2b (103732934): tubulin beta 2B class IIb [K07375]
103732935: tubulin beta-2A chain [K07375]
Drd2 (103733868): dopamine receptor D2 [K04145]
103733937: tubulin alpha-1B chain [K07374]
Pdgfra (103734393): platelet derived growth factor receptor alpha [K04363; EC 2.7.10.1]
Gnaq (103734421): guanine nucleotide-binding protein G(q) subunit alpha [K04634]
Nras (103734938): neuroblastoma RAS viral oncogene homolog [K07828]
Plcb1 (103735195): phospholipase C beta 1 [K05858; EC 3.1.4.11]
Adcy2 (103735350): adenylate cyclase 2 [K08042; EC 4.6.1.1]
Tubb6 (103735435): tubulin beta 6 class V [K07375]
Prkg2 (103735969): protein kinase, cGMP-dependent, type II [K19477; EC 2.7.11.12]
Cdk1 (103736117): cyclin dependent kinase 1 [K02087; EC 2.7.11.22, 2.7.11.23]
Kras (103736717): KRAS proto-oncogene, GTPase [K07827]
Map2k1 (103736801): mitogen-activated protein kinase kinase 1 [K04368; EC 2.7.12.2]
Map2k5 (103736811): mitogen-activated protein kinase kinase 5 [K04463; EC 2.7.12.2]
Grm1 (103737030): glutamate metabotropic receptor 1 [K04603]
Tubb4a (103737184): tubulin beta 4A class IVa [K07375]
Gna11 (103737243): G protein subunit alpha 11 [K04635]
Map2k2 (103737276): mitogen-activated protein kinase kinase 2 [K04369; EC 2.7.12.2]
Htr2b (103738204): 5-hydroxytryptamine receptor 2B [K04157]
Plcb3 (103738797): phospholipase C beta 3 [K05858; EC 3.1.4.11]
Adcy4 (103739411): adenylate cyclase 4 [K08044; EC 4.6.1.1]
Itpr3 (103739696): inositol 1,4,5-trisphosphate receptor type 3 [K04960]
Gjd2 (103740515): gap junction protein delta 2 [K07373]
Tubb (103740575): tubulin beta class I [K07375]
Htr2c (103740878): 5-hydroxytryptamine receptor 2C [K04157]
Tubb3 (103741388): tubulin beta 3 class III [K07375]
Adcy1 (103741433): adenylate cyclase 1 [K08041; EC 4.6.1.1]
Mapk1 (103741442): mitogen-activated protein kinase 1 [K04371; EC 2.7.11.24]
Tubb1 (103741445): tubulin beta 1 class VI [K07375]
103741466: neuroendocrine secretory protein 55 [K04632]
Gnas (103741475): GNAS complex locus [K04632]
Plcb2 (103741502): phospholipase C beta 2 [K05858; EC 3.1.4.11]
Adcy5 (103741989): adenylate cyclase 5 [K08045; EC 4.6.1.1]
Prkca (103742202): protein kinase C alpha [K02677; EC 2.7.11.13]
Egf (103742642): epidermal growth factor [K04357]
Grm5 (103742957): glutamate metabotropic receptor 5 [K04604]
Adcy8 (103743923): adenylate cyclase 8 [K08048; EC 4.6.1.1]
Sos1 (103743944): SOS Ras/Rac guanine nucleotide exchange factor 1 [K03099]
Adcy9 (103744458): adenylate cyclase 9 [K08049; EC 4.6.1.1]
Tuba8 (103745161): tubulin alpha 8 [K07374]
103745382: tubulin alpha-3 chain-like [K07374]
Drd1 (103745410): dopamine receptor D1 [K04144]
Adcy3 (103746460): adenylate cyclase 3 [K08043; EC 4.6.1.1]
Prkcb (103746928): protein kinase C beta [K19662; EC 2.7.11.13]
Pdgfrb (103747076): platelet derived growth factor receptor beta [K05089; EC 2.7.10.1]
Tjp1 (103747201): tight junction protein 1 [K05701]
Gja1 (103747412): gap junction protein alpha 1 [K07372]
Gnai3 (103747835): G protein subunit alpha i3 [K04630]
Pdgfb (103748570): platelet derived growth factor subunit B [K17386]
Pdgfa (103748699): platelet derived growth factor subunit A [K04359]
Egfr (103748852): epidermal growth factor receptor [K04361; EC 2.7.10.1]
Gnai2 (103750163): G protein subunit alpha i2 [K04630]
Adcy6 (103750558): adenylate cyclase 6 [K08046; EC 4.6.1.1]
Gucy1a1 (103751001): guanylate cyclase 1 soluble subunit alpha [K12318; EC 4.6.1.2]
Gucy1b1 (103751002): guanylate cyclase 1 soluble subunit beta [K12319; EC 4.6.1.2]
Pdgfc (103751038): platelet derived growth factor C [K05450]
Hras (103751075): HRas proto-oncogene, GTPase [K02833]
Itpr1 (103751203): inositol 1,4,5-trisphosphate receptor type 1 [K04958]
Raf1 (103751450): Raf-1 proto-oncogene, serine/threonine kinase [K04366; EC 2.7.11.1]
Prkaca (103751850): protein kinase cAMP-activated catalytic subunit alpha [K04345; EC 2.7.11.11]
Src (103752029): SRC proto-oncogene, non-receptor tyrosine kinase [K05704; EC 2.7.10.2]
108489984: tubulin alpha-1B chain-like [K07374]
108491798: tubulin alpha-3 chain [K07374]

Compounds on the reference map, across all species:
L-Glutamate; Calcium cation; Diacylglycerol; Nitric oxide; L-Noradrenaline; 3',5'-Cyclic AMP; 1-Acyl-sn-glycerol 3-phosphate; Serotonin; 3',5'-Cyclic GMP; D-myo-Inositol 1,4,5-trisphosphate; Dopamine

Related pathways:
MAPK signaling pathway; Calcium signaling pathway; Cytokine-cytokine receptor interaction; Phosphatidylinositol signaling system; Neuroactive ligand-receptor interaction
